Organism: Secale cereale
Source: MapMan bin assignment (PLAZA 5.0)

Genes assigned to this bin (1):
- GWHGASIY021698

MapMan bin: Protein biosynthesis > ribosome biogenesis > rRNA biosynthesis > RNA endonuclease (FCF1)
Identifier: 17.1.1.7
Parent bin: Protein biosynthesis > ribosome biogenesis > rRNA biosynthesis
